MapMan bin: Phytohormone action > jasmonic acid > biosynthesis > acyl-CoA thioesterase (ACH)
Species: Triticum dicoccoides
Database: MapMan bin assignment (PLAZA 5.0)
Identifier: 11.7.1.9
Parent bin: Phytohormone action > jasmonic acid > biosynthesis

Genes assigned to this bin (2):
- LOC119365248 (acyl-CoA thioesterase 2-like)
- LOC119356108 (acyl-CoA thioesterase 2-like)
